# DNA damage response > homologous recombination repair (HR) > single-strand annealing (SSA) pathway > protein factor (RAD51B)

Organism: Setaria italica
Source: MapMan bin assignment (PLAZA 5.0)

Genes assigned to this bin (1):
- Seita.3G044800

Identifier: 14.3.8.1
Parent bin: DNA damage response > homologous recombination repair (HR) > single-strand annealing (SSA) pathway
